Pathway: Autophagy - animal - Cervus canadensis (wapiti)
KEGG pathway ccad04140
Organism: Cervus canadensis (wapiti) (Eukaryotes > Animals > Mammals > Artiodactyla)
Derived from the reference map by orthology, which does not show that the pathway is active here.
Class: Cellular Processes > Transport and catabolism

## Interactions and regulation (reference wiring, genes placed by orthology)
  Key: -> activation, -| inhibition, => induced expression, =| repressed expression, --- binding, -+- dissociation, ..> indirect effect, -/- lost interaction, ... state change.
  the complex of IGF1R + INS -> IRS1 group (IRS1, IRS2, IRS4, 122432714 [IRS3])
  the complex of IGF1R + INS -> HRAS group (HRAS, KRAS, NRAS, MRAS, RRAS, RRAS2, 122446047 [KRAS], 122438934 [RRAS2]) (indirect effect)
  IRS1 group -> PIK3CA group (PIK3CA, PIK3CD, PIK3R3, PIK3R2, PIK3R1, 122445271 [PIK3CA_B_D])
  PIK3CA group -> Phosphatidylinositol-3,4,5-trisphosphate (phosphorylation)
  Phosphatidylinositol-3,4,5-trisphosphate -> PDPK1
  PDPK1 -> AKT2/AKT3/AKT1 (phosphorylation)
  AKT2/AKT3/AKT1 -| the complex of TSC2 + TSC1 (phosphorylation)
  the complex of TSC2 + TSC1 -| RHEB
  RHEB -> the complex of RPTOR + DEPTOR + MTOR + AKT1S1 + MLST8
  the complex of RPTOR + DEPTOR + MTOR + AKT1S1 + MLST8 -> RPS6KB2/RPS6KB1
  the complex of RPTOR + DEPTOR + MTOR + AKT1S1 + MLST8 -| ULK1/ULK2; ATG13 (phosphorylation)
  RPS6KB2/RPS6KB1 -| IRS1 group (indirect effect)
  ATG13 -> ATG9A; ATG14; VMP1
  ATG13 --- RB1CC1; ATG101
  RB1CC1 -> ATG16L1/ATG16L2
  VMP1 -> BECN1/BECN2/122428189 [BECN]
  BECN1/BECN2/122428189 [BECN] -> NRBF2/122428443 [NRBF2]; PIK3C3
  NRBF2/122428443 [NRBF2] -> PIK3C3
  PIK3C3 -> 1-Phosphatidyl-D-myo-inositol (phosphorylation)
  ATG14 -> NRBF2/122428443 [NRBF2]
  ATG14 --- BECN1/BECN2/122428189 [BECN]
  ULK1/ULK2 -> ATG2A/ATG2B; RB1CC1; ATG13; BECN1/BECN2/122428189 [BECN]; AMBRA1; SMCR8 (phosphorylation)
  ULK1/ULK2 -> ATG14
  ULK1/ULK2 --- ATG101
  ATG2A/ATG2B --- WIPI1 group (WIPI1, WIPI2, WDR45, WDR45B, 122420655 [WDR45])
  WIPI1 group -> ATG16L1/ATG16L2
  AMBRA1 -> BECN1/BECN2/122428189 [BECN] (phosphorylation)
  AMBRA1 -> TRAF6
  TRAF6 -> ULK1/ULK2 (ubiquitination)
  HRAS group -> PDPK1 (indirect effect)
  HRAS group -> RAF1
  RAF1 -> MAP2K1 group (MAP2K1, 122440231 [MAP2K2], 122440910 [MAP2K2], 122446062 [MAP2K2]) (phosphorylation)
  MAP2K1 group -> MAPK3/MAPK1/122447261 [ERK] (phosphorylation)
  MAPK3/MAPK1/122447261 [ERK] -> the complex of TSC2 + TSC1 (phosphorylation)
  PTEN -| Phosphatidylinositol-3,4,5-trisphosphate (dephosphorylation)
  DEPTOR -| MTOR
  PPP2CB/PPP2CA -| ULK1/ULK2 (dephosphorylation)
  the complex of TBK1 + TANK -> SMCR8 (phosphorylation)
  the complex of C9orf72 + WDR41 + SMCR8 -> RAB8A/RAB39B
  RAB8A/RAB39B --- GDP
  RAB8A/RAB39B --- GTP
  RAB8A/RAB39B -> SQSTM1
  RAB1A -> C9orf72
  C9orf72 --- ULK1/ULK2; ATG13; RB1CC1
  HIF1A -> DDIT4; BNIP3 (indirect effect)
  BNIP3 -| RHEB; the complex of BCL2 + BCL2L1/122441342 [BCL2L1]/122449331 [BCL2L1]
  the complex of BCL2 + BCL2L1/122441342 [BCL2L1]/122449331 [BCL2L1] -| BECN1/BECN2/122428189 [BECN]
  DDIT4 -> the complex of TSC2 + TSC1
  PRKCD -> MAPK10/MAPK9/MAPK8
  MAPK10/MAPK9/MAPK8 -| the complex of BCL2 + BCL2L1/122441342 [BCL2L1]/122449331 [BCL2L1] (phosphorylation)
  the complex of RRAGB/RRAGA + RRAGD/RRAGC/122432032 [RRAGC_D] -> the complex of RPTOR + DEPTOR + MTOR + AKT1S1 + MLST8
  MLST8 --- MTOR
  CAMKK2 -> PRKAA2/PRKAA1 (phosphorylation)
  PRKAA2/PRKAA1 -> the complex of TSC2 + TSC1 (phosphorylation)
  PRKAA2/PRKAA1 -| RPTOR (phosphorylation)
  RPTOR --- MTOR
  MAP3K7 -> PRKAA2/PRKAA1 (phosphorylation)
  PRKACB/PRKACA -| PRKAA2/PRKAA1; ULK1/ULK2; ATG13; GABARAPL2 group (GABARAPL2, GABARAPL1, GABARAP, MAP1LC3B, MAP1LC3A, MAP1LC3C) (phosphorylation)
  PRKACB/PRKACA -> AKT1S1 (phosphorylation)
  AKT1S1 -| MTOR; RPTOR
  ITPR1 -| BECN1/BECN2/122428189 [BECN]
  TP53INP2 -> VMP1; GABARAPL2 group
  STX17/122444871 [STX17] -> ATG14
  SUPT20H -> ATG9A
  SH3GLB1 -> UVRAG; ATG9A
  UVRAG -| ATG14 (indirect effect)
  UVRAG -> RUBCN; BECN1/BECN2/122428189 [BECN]
  RUBCN -| PIK3C3 (indirect effect)
  ERN1 -> MAPK10/MAPK9/MAPK8 (indirect effect)
  EIF2AK3 phosphorylates EIF2S1/122440684 [EIF2S1]
  EIF2AK4 phosphorylates EIF2S1/122440684 [EIF2S1]
  DAPK1/DAPK3/DAPK2 -> BECN1/BECN2/122428189 [BECN] (phosphorylation)
  BAD -| the complex of BCL2 + BCL2L1/122441342 [BCL2L1]/122449331 [BCL2L1]
  122422122 [HMGB1]/122426198 [HMGB1] -> BECN1/BECN2/122428189 [BECN]
  PIK3R4 -> PIK3C3
  MTMR3/MTMR4 -| 1-Phosphatidyl-1D-myo-inositol 3-phosphate (dephosphorylation)
  1-Phosphatidyl-1D-myo-inositol 3-phosphate -> WIPI1 group; ZFYVE1
  MTMR14 -| 1-Phosphatidyl-1D-myo-inositol 3-phosphate (dephosphorylation)
  ATG7 -> ATG12; GABARAPL2 group
  ATG12 --- ATG5
  ATG10 -> ATG12
  ATG16L1/ATG16L2 --- the complex of ATG5 + ATG12
  RAB33B -> ATG16L1/ATG16L2
  the complex of ATG12 + ATG5 + ATG16L1/ATG16L2 -> ATG3
  the complex of ATG12 + ATG5 + ATG16L1/ATG16L2 -> GABARAPL2 group (indirect effect)
  ATG3 -> GABARAPL2 group
  PRKCQ -> GABARAPL2 group (indirect effect)
  ATG4A group (ATG4A, ATG4C, ATG4B, ATG4D) -> GABARAPL2 group
  CFLAR -| ATG3
  Phosphatidylethanolamine --- GABARAPL2 group
  GABARAPL2 group --- SQSTM1 group (SQSTM1, NBR1, OPTN, CALCOCO2, TAX1BP1, WDFY3, 122434650 [CALCOCO2], 122435464 [CALCOCO2])
  SQSTM1 group --- UBA52 group (UBA52, RPS27A, UBB, UBC, 122448710 [RP-L40e], 122450401 [RP-L40e], 122428761 [RP-S27Ae], 122435279 [RP-S27Ae])
  STX17/122444871 [STX17] --- SNAP29
  SNAP29 --- VAMP8
  YKT6/122431824 [YKT6] --- SNAP29
  SNAP29 --- STX7
  GABARAPL2 group --- EPG5; PLEKHM1; VPS11 group (VPS11, VPS16, VPS18, VPS33A, VPS39, VPS41); BIRC6; GORASP1/GORASP2
  EPG5 --- RAB7A/RAB7B/122453329 [RAB7B]
  GORASP1/GORASP2 --- LAMP2/LAMP1
  VPS11 group --- RAB7A/RAB7B/122453329 [RAB7B]
  PLEKHM1 --- RAB7A/RAB7B/122453329 [RAB7B]

## Genes
  PIK3C3 (122425494): phosphatidylinositol 3-kinase catalytic subunit type 3 [K00914; EC 2.7.1.137]
  PIK3CA (122444906): phosphatidylinositol 4,5-bisphosphate 3-kinase catalytic subunit alpha isoform [K00922; EC 2.7.1.153]
  122445271: phosphatidylinositol 4 [K00922; EC 2.7.1.153]
  PIK3CD (122451688): phosphatidylinositol 4,5-bisphosphate 3-kinase catalytic subunit delta isoform isoform X1 [K00922; EC 2.7.1.153]
  PTEN (122446193): phosphatidylinositol 3,4,5-trisphosphate 3-phosphatase and dual-specificity protein phosphatase PTEN isoform X1 [K01110; EC 3.1.3.16, 3.1.3.48, 3.1.3.67]
  CTSB (122452915): cathepsin B isoform X1 [K01363; EC 3.4.22.1]
  CTSL (122431848): procathepsin L [K01365; EC 3.4.22.15]
  CTSV (122431933): cathepsin L2 isoform X1 [K01365; EC 3.4.22.15]
  CTSD (122430930): cathepsin D isoform X1 [K01379; EC 3.4.23.5]
  BAD (122430652): bcl2-associated agonist of cell death [K02158]
  BCL2 (122425862): apoptosis regulator Bcl-2 isoform X1 [K02161]
  PIK3R3 (122437038): phosphatidylinositol 3-kinase regulatory subunit gamma isoform X1 [K02649]
  PIK3R2 (122440740): LOW QUALITY PROTEIN: phosphatidylinositol 3-kinase regulatory subunit beta [K02649]
  PIK3R1 (122454626): phosphatidylinositol 3-kinase regulatory subunit alpha isoform X1 [K02649]
  HRAS (122430591): GTPase HRas isoform X1 [K02833]
  UBA52 (122440760): ubiquitin-60S ribosomal protein L40 [K02927]
  122448710: ubiquitin-like [K02927]
  122450401: ubiquitin-60S ribosomal protein L40 [K02927]
  122428761: ubiquitin-like [K02977]
  122435279: ubiquitin-40S ribosomal protein S27a [K02977]
  RPS27A (122442470): ubiquitin-40S ribosomal protein S27a [K02977]
  TRAF6 (122449806): TNF receptor-associated factor 6 [K03175; EC 2.3.2.27]
  122440684: LOW QUALITY PROTEIN: eukaryotic translation initiation factor 2 subunit 1-like [K03237]
  EIF2S1 (122443773): eukaryotic translation initiation factor 2 subunit 1 [K03237]
  PRKACB (122436774): cAMP-dependent protein kinase catalytic subunit beta isoform X1 [K04345; EC 2.7.11.11]
  PRKACA (122440547): cAMP-dependent protein kinase catalytic subunit alpha [K04345; EC 2.7.11.11]
  RAF1 (122425059): RAF proto-oncogene serine/threonine-protein kinase isoform X1 [K04366; EC 2.7.11.1]
  MAP2K1 (122443062): dual specificity mitogen-activated protein kinase kinase 1 isoform X1 [K04368; EC 2.7.12.2]
  122440231: dual specificity mitogen-activated protein kinase kinase 2-like [K04369; EC 2.7.12.2]
  122440910: dual specificity mitogen-activated protein kinase kinase 2-like [K04369; EC 2.7.12.2]
  122446062: LOW QUALITY PROTEIN: dual specificity mitogen-activated protein kinase kinase 2-like [K04369; EC 2.7.12.2]
  MAPK3 (122433033): mitogen-activated protein kinase 3 [K04371; EC 2.7.11.24]
  122447261: mitogen-activated protein kinase 1-like [K04371; EC 2.7.11.24]
  MAPK1 (122455309): mitogen-activated protein kinase 1 [K04371; EC 2.7.11.24]
  PPP2CB (122432467): serine/threonine-protein phosphatase 2A catalytic subunit beta isoform isoform X1 [K04382; EC 3.1.3.16]
  PPP2CA (122439917): serine/threonine-protein phosphatase 2A catalytic subunit alpha isoform [K04382; EC 3.1.3.16]
  MAP3K7 (122422588): mitogen-activated protein kinase kinase kinase 7 isoform X1 [K04427; EC 2.7.11.25]
  MAPK10 (122428339): mitogen-activated protein kinase 10 isoform X1 [K04440; EC 2.7.11.24]
  MAPK9 (122440572): mitogen-activated protein kinase 9 isoform X1 [K04440; EC 2.7.11.24]
  MAPK8 (122446321): mitogen-activated protein kinase 8 isoform X1 [K04440; EC 2.7.11.24]
  AKT2 (122420500): RAC-beta serine/threonine-protein kinase [K04456; EC 2.7.11.1]
  AKT3 (122452448): RAC-gamma serine/threonine-protein kinase isoform X1 [K04456; EC 2.7.11.1]
  AKT1 (122455107): RAC-alpha serine/threonine-protein kinase [K04456; EC 2.7.11.1]
  INS (122430981): insulin [K04526]
  122441342: bcl-2-like protein 1 [K04570]
  BCL2L1 (122448845): bcl-2-like protein 1 [K04570]
  122449331: bcl-2-like protein 1 [K04570]
  RPS6KB2 (122430962): ribosomal protein S6 kinase beta-2 isoform X1 [K04688; EC 2.7.11.1]
  RPS6KB1 (122450141): ribosomal protein S6 kinase beta-1 isoform X1 [K04688; EC 2.7.11.1]
  CFLAR (122426204): CASP8 and FADD-like apoptosis regulator isoform X1 [K04724]
  ITPR1 (122424343): inositol 1,4,5-trisphosphate receptor type 1 isoform X1 [K04958]
  IGF1R (122454848): insulin-like growth factor 1 receptor isoform X1 [K05087; EC 2.7.10.1]
  TBK1 (122427358): serine/threonine-protein kinase TBK1 [K05410; EC 2.7.11.10]
  PRKCD (122424790): protein kinase C delta type [K06068; EC 2.7.11.13]
  PDPK1 (122432732): 3-phosphoinositide-dependent protein kinase 1 [K06276; EC 2.7.11.1]
  LAMP2 (122434514): lysosome-associated membrane glycoprotein 2 isoform X1 [K06528]
  LAMP1 (122447229): lysosome-associated membrane glycoprotein 1 [K06528]
  IRS2 (122447361): insulin receptor substrate 2 [K07187]
  PRKAA2 (122436917): 5'-AMP-activated protein kinase catalytic subunit alpha-2 isoform X1 [K07198; EC 2.7.11.31]
  PRKAA1 (122454166): 5'-AMP-activated protein kinase catalytic subunit alpha-1 isoform X1 [K07198; EC 2.7.11.31]
  MTOR (122452383): serine/threonine-protein kinase mTOR [K07203; EC 2.7.11.1]
  RPTOR (122438212): regulatory-associated protein of mTOR isoform X1 [K07204]
  TSC1 (122442300): hamartin isoform X1 [K07206]
  TSC2 (122433316): tuberin isoform X1 [K07207]
  RHEB (122438889): GTP-binding protein Rheb [K07208]
  CAMKK2 (122423763): calcium/calmodulin-dependent protein kinase kinase 2 isoform X1 [K07359; EC 2.7.11.17]
  KRAS (122423876): GTPase KRas isoform X1 [K07827]
  122446047: GTPase KRas [K07827]
  NRAS (122435924): GTPase NRas [K07828]
  RRAS (122421012): ras-related protein R-Ras [K07829]
  122438934: ras-related protein R-Ras2-like [K07830]
  RRAS2 (122449591): ras-related protein R-Ras2 [K07830]
  MRAS (122445280): ras-related protein M-Ras isoform X1 [K07831]
  RAB1A (122441844): Ras-related protein Rab-1A [K07874]
  RAB7A (122424281): ras-related protein Rab-7a [K07897; EC 3.6.5.2]
  RAB7B (122452325): ras-related protein Rab-7b [K07898]
  122453329: ras-related protein Rab-7b-like [K07898]
  RAB8A (122440668): Ras-related protein Rab-8A [K07901]
  RAB33B (122452437): Ras-related protein Rab-33B [K07920]
  RAB39B (122435965): Ras-related protein Rab-39B [K07925]
  MLST8 (122433215): target of rapamycin complex subunit LST8 [K08266]
  HIF1A (122443726): hypoxia-inducible factor 1-alpha [K08268]
  ULK2 (122444474): serine/threonine-protein kinase ULK2 isoform X1 [K08269; EC 2.7.11.1]
  DDIT4 (122446421): DNA damage-inducible transcript 4 protein [K08270]
  ATG13 (122449629): autophagy-related protein 13 isoform X1 [K08331]
  PIK3R4 (122445493): phosphoinositide 3-kinase regulatory subunit 4 isoform X1 [K08333; EC 2.7.11.1]
  122428189: beclin-1-like isoform X1 [K08334]
  BECN1 (122441395): beclin-1 isoform X1 [K08334]
  BECN2 (122452489): beclin-2 [K08334]
  ATG12 (122442964): ubiquitin-like protein ATG12 [K08336]
  ATG7 (122424457): ubiquitin-like modifier-activating enzyme ATG7 [K08337]
  ATG5 (122422633): autophagy protein 5 isoform X1 [K08339]
  GABARAPL2 (122420824): gamma-aminobutyric acid receptor-associated protein-like 2 [K08341]
  GABARAPL1 (122423486): gamma-aminobutyric acid receptor-associated protein-like 1 [K08341]
  GABARAP (122446168): gamma-aminobutyric acid receptor-associated protein [K08341]
  ATG4A (122434443): cysteine protease ATG4 [K08342; EC 3.4.22.-]
  ATG4C (122436886): cysteine protease ATG4 [K08342; EC 3.4.22.-]
  ATG4B (122437342): cysteine protease ATG4 [K08342; EC 3.4.22.-]
  ATG4D (122440417): cysteine protease ATG4 [K08342; EC 3.4.22.-]
  ATG3 (122445539): ubiquitin-like-conjugating enzyme ATG3 [K08343]
  STX7 (122433965): syntaxin-7 [K08488]
  122444871: syntaxin-17 [K08491]
  STX17 (122452878): syntaxin-17 [K08491]
  SNAP29 (122455208): synaptosomal-associated protein 29 [K08509]
  VAMP8 (122441740): vesicle-associated membrane protein 8 [K08512]
  122431824: synaptobrevin homolog YKT6-like [K08516]
  YKT6 (122438531): synaptobrevin homolog YKT6 isoform X1 [K08516]
  UBC (122424604): LOW QUALITY PROTEIN: polyubiquitin-C [K08770]
  UBB (122444718): polyubiquitin-B [K08770]
  DAPK1 (122431817): death-associated protein kinase 1 isoform X1 [K08803; EC 2.7.11.1]
  DAPK3 (122440230): death-associated protein kinase 3 [K08803; EC 2.7.11.1]
  DAPK2 (122443503): death-associated protein kinase 2 isoform X1 [K08803; EC 2.7.11.1]
  ERN1 (122439524): serine/threonine-protein kinase/endoribonuclease IRE1 isoform X1 [K08852; EC 2.7.11.1, 3.1.26.-]
  EIF2AK3 (122441770): eukaryotic translation initiation factor 2-alpha kinase 3 [K08860; EC 2.7.11.1]
  MAP1LC3B (122420125): microtubule-associated proteins 1A/1B light chain 3B [K10435]
  MAP1LC3A (122448216): microtubule-associated proteins 1A/1B light chain 3A [K10435]
  MAP1LC3C (122452490): microtubule-associated proteins 1A/1B light chain 3C isoform X1 [K10435]
  BIRC6 (122441545): baculoviral IAP repeat-containing protein 6 isoform X1 [K10586; EC 2.3.2.23]
  122422122: high mobility group protein B1 [K10802]
  122426198: high mobility group protein B1-like isoform X1 [K10802]
  SH3GLB1 (122436737): endophilin-B1 [K11248]
  TANK (122453649): TRAF family member-associated NF-kappa-B activator isoform X1 [K12650]
  SQSTM1 (122440582): sequestosome-1 isoform X1 [K14381]
  BNIP3 (122445813): BCL2/adenovirus E1B 19 kDa protein-interacting protein 3 [K15464]
  IRS1 (122426865): insulin receptor substrate 1 [K16172]
  AKT1S1 (122420257): proline-rich AKT1 substrate 1 isoform X1 [K16184]
  RRAGB (122435239): ras-related GTP-binding protein B isoform X1 [K16185]
  RRAGA (122453124): ras-related GTP-binding protein A [K16185]
  RRAGD (122422796): ras-related GTP-binding protein D [K16186]
  122432032: Ras-related GTP-binding protein C/D [K16186]
  RRAGC (122437190): ras-related GTP-binding protein C [K16186]
  EIF2AK4 (122443375): eIF-2-alpha kinase GCN2 isoform X1 [K16196; EC 2.7.11.1]
  122432714: insulin receptor substrate 1-like isoform X1 [K17445]
  IRS4 (122435154): insulin receptor substrate 4 [K17446]
  RB1CC1 (122450898): RB1-inducible coiled-coil protein 1 [K17589]
  ZFYVE1 (122443823): zinc finger FYVE domain-containing protein 1 [K17603]
  ATG10 (122439568): ubiquitin-like-conjugating enzyme ATG10 [K17888]
  ATG14 (122443680): beclin 1-associated autophagy-related key regulator [K17889]
  ATG16L1 (122437274): autophagy-related protein 16-1 [K17890]
  ATG2A (122431049): autophagy-related protein 2 homolog A [K17906]
  ATG2B (122454879): LOW QUALITY PROTEIN: autophagy-related protein 2 homolog B [K17906]
  ATG9A (122426875): autophagy-related protein 9 [K17907]
  WIPI1 (122427260): WD repeat domain phosphoinositide-interacting protein 1 [K17908]
  WIPI2 (122433142): WD repeat domain phosphoinositide-interacting protein 2 isoform X1 [K17908]
  AMBRA1 (122450447): activating molecule in BECN1-regulated autophagy protein 1 isoform X1 [K17985]
  NBR1 (122441065): next to BRCA1 gene 1 protein [K17987]
  PRKCQ (122448387): protein kinase C theta type [K18052; EC 2.7.11.13]
  MTMR3 (122421060): myotubularin-related protein 3 isoform X1 [K18082; EC 3.1.3.48, 3.1.3.64, 3.1.3.95]
  MTMR4 (122450640): myotubularin-related protein 4 isoform X1 [K18082; EC 3.1.3.48, 3.1.3.64, 3.1.3.95]
  MTMR14 (122424526): myotubularin-related protein 14 isoform X1 [K18086; EC 3.1.3.64, 3.1.3.95]
  RUBCN (122444665): run domain Beclin-1 interacting and cysteine-rich containing protein [K19330]
  ATG101 (122427137): autophagy-related protein 101 [K19730]
  OPTN (122448255): optineurin [K19946]
  VPS11 (122449614): vacuolar protein sorting-associated protein 11 homolog [K20179]
  VPS16 (122448360): vacuolar protein sorting-associated protein 16 homolog [K20180]
  VPS18 (122443410): vacuolar protein sorting-associated protein 18 homolog [K20181]
  VPS33A (122423998): vacuolar protein sorting-associated protein 33A [K20182]
  VPS39 (122443436): vam6/Vps39-like protein [K20183]
  VPS41 (122438560): vacuolar protein sorting-associated protein 41 homolog isoform X1 [K20184]
  DEPTOR (122450967): DEP domain-containing mTOR-interacting protein [K20402]
  ATG16L2 (122450109): autophagy-related protein 16-2 [K20868]
  SUPT20H (122447123): transcription factor SPT20 homolog [K21245]
  122428443: nuclear receptor-binding factor 2-like isoform X1 [K21246]
  NRBF2 (122446520): nuclear receptor-binding factor 2 isoform X1 [K21246]
  TP53INP2 (122448724): tumor protein p53-inducible nuclear protein 2 [K21247]
  VMP1 (122450293): vacuole membrane protein 1 [K21248]
  UVRAG (122450589): UV radiation resistance-associated gene protein [K21249]
  TAX1BP1 (122438448): Tax1-binding protein 1 [K21347]
  122434650: calcium-binding and coiled-coil domain-containing protein 2 [K21348]
  122435464: calcium-binding and coiled-coil domain-containing protein 2 [K21348]
  CALCOCO2 (122442923): calcium-binding and coiled-coil domain-containing protein 2 [K21348]
  ULK1 (122454327): serine/threonine-protein kinase ULK1 [K21357; EC 2.7.11.1]
  WDFY3 (122428195): WD repeat and FYVE domain-containing protein 3 [K22262]
  122420655: WD repeat-containing protein 45 [K22991]
  WDR45 (122435046): WD repeat-containing protein 45 [K22991]
  WDR45B (122439164): WD repeat-containing protein 45 [K22991]
  PLEKHM1 (122440198): pleckstrin homology domain-containing family M member 1 isoform X1 [K23282]
  C9orf72 (122453126): guanine nucleotide exchange protein C9orf72 [K23609]
  WDR41 (122442994): WD repeat-containing protein 41 [K23610]
  SMCR8 (122444014): guanine nucleotide exchange protein SMCR8 [K23611]
  EPG5 (122425451): ectopic P granules protein 5 [K23883]
  GORASP1 (122424489): Golgi reassembly-stacking protein [K26797]
  GORASP2 (122453754): Golgi reassembly-stacking protein [K26797]
